N-acetylneuraminate degradation in Bacteroides graminisolvens DSM 19988 = JCM 15093

Class: Amino-sugar metabolism. Proteins placed by automatic annotation (unreviewed entries).

Sub-pathway: D-fructose 6-phosphate from N-acetylneuraminate
Step 5 of 5: glucosamine-6-phosphate deaminase (EC 3.5.99.6). Genes: nagB (JCM15093_1551, A0A069D1T4)
  alpha-D-glucosamine 6-phosphate + H2O = beta-D-fructose 6-phosphate + NH4(+) [RHEA:12172]
